# Nucleotide metabolism > purines > catabolism > ureidoglycolate amidohydrolase

Organism: Daucus carota
Source: MapMan bin assignment (PLAZA 5.0)

Genes assigned to this bin (1):
- DCAR_027281

Identifier: 6.1.5.10
Parent bin: Nucleotide metabolism > purines > catabolism
